EIF5A hypusination in Chlorocebus sabaeus

Class: Protein modification. Proteins placed by automatic annotation (unreviewed entries).

Member: deoxyhypusine monooxygenase (EC 1.14.99.29). Genes: DOHH (A0A0D9RFJ5)
  [eIF5A protein]-deoxyhypusine + AH2 + O2 = [eIF5A protein]-hypusine + A + H2O [RHEA:14101]
